Organism: Rattus norvegicus (translated from human by orthology)
Evidence: text mining, prediction, high-throughput screens or automatic expansion of pathway diagrams; not curated as such by hand

Text-mined or predicted regulation:
1. Transcription factors without a cited paper, each regulates transcription of [this gene product]: A0A8I5ZMQ8 [ENCODE-proximal, PAZAR, ReMap, DoRothEA confidence B]; A6IHU9, Fos [HOCOMOCO, PAZAR, DoRothEA confidence C]; A6K4S7, Adnp, Esrra, Grhl2, Znf143 [ReMap, DoRothEA confidence D]; Esr1, Foxa1, Gata3, Hnf4a, Mitf, Prdm14, Tfap2c, Zfp263 [PAZAR, DoRothEA confidence D]

Target: Slc29a3
Identifier: A0A8I6GLJ6